CMP-3-deoxy-D-manno-octulosonate biosynthesis in Pandoraea aquatica

Class: Nucleotide-sugar biosynthesis. Proteins placed by automatic annotation (unreviewed entries).

Sub-pathway: CMP-3-deoxy-D-manno-octulosonate from 3-deoxy-D-manno-octulosonate and CTP
Step 1 of 1: 3-deoxy-manno-octulosonate cytidylyltransferase (EC 2.7.7.38). Genes: kdsB (PAQ31011_02691, A0A5E4VIN2)
  3-deoxy-alpha-D-manno-oct-2-ulosonate + CTP = CMP-3-deoxy-beta-D-manno-octulosonate + diphosphate [RHEA:23448]
